Pyrimidine metabolism - Halomonas qaidamensis
KEGG pathway hqd00240
Organism: Halomonas qaidamensis (Prokaryotes > Bacteria > other Gammaproteobacteria > Halomonas)
Genes are placed on KEGG's reference pathway by orthology. The organism may not use every step.
Class: Metabolism > Nucleotide metabolism

Pyrimidine deoxyribonucleotide biosynthesis, UDP => dTTP (module M00938, complete in this genome):
(1) UDP => dUDP. dUDP + Thioredoxin disulfide + H2O <=> Thioredoxin + UDP (R02018, EC 1.17.4.1). Catalysed by ribonucleoside-diphosphate reductase alpha chain: K1Y77_00660, nrdE (K1Y77_09790); ribonucleoside-diphosphate reductase beta chain: nrdF (K1Y77_09785).
(2) dUDP <=> dUTP. ATP + dUDP <=> ADP + dUTP (R02331, EC 2.7.4.6). Catalysed by nucleoside-diphosphate kinase: ndk (K1Y77_03180).
(3) dUTP => dUMP. dUTP + H2O <=> dUMP + Diphosphate (R02100, EC 3.6.1.23). Catalysed by dUTP diphosphatase: dut (K1Y77_02285).
(4) dUMP => dTMP. dUMP + 5,10-Methylenetetrahydrofolate <=> Dihydrofolate + dTMP (R02101, EC 2.1.1.45). Catalysed by thymidylate synthase: K1Y77_11335.
(5) dTMP => dTDP. ATP + dTMP <=> ADP + dTDP (R02094, EC 2.7.4.9). Catalysed by dTMP kinase: tmk (K1Y77_09850).
(6) dTDP <=> dTTP. ATP + dTDP <=> ADP + dTTP (R02093, EC 2.7.4.6). Catalysed by nucleoside-diphosphate kinase: ndk.

Pyrimidine ribonucleotide biosynthesis, UMP => UDP/UTP,CDP/CTP (module M00052, complete in this genome):
(1) UMP <=> UDP. ATP + UMP <=> ADP + UDP (R00158, EC 2.7.4.22). Catalysed by uridylate kinase: pyrH (K1Y77_13975).
(2) UDP <=> UTP. ATP + UDP <=> ADP + UTP (R00156, EC 2.7.4.6). Catalysed by nucleoside-diphosphate kinase: ndk.
(3) UTP => CTP. ATP + UTP + Ammonia <=> ADP + Orthophosphate + CTP (R00571, EC 6.3.4.2). Catalysed by CTP synthase: K1Y77_03500. Alternatively: ATP + UTP + L-Glutamine + H2O <=> ADP + Orthophosphate + CTP + L-Glutamate (R00573, EC 6.3.4.2). Catalysed by CTP synthase: K1Y77_03500.
(4) CTP <=> CDP. ATP + CDP <=> ADP + CTP (R00570, EC 2.7.4.6). Catalysed by nucleoside-diphosphate kinase: ndk.

Deoxyribonucleotide biosynthesis, ADP/GDP/CDP/UDP => dATP/dGTP/dCTP/dUTP (module M00053, complete in this genome):
(1) ADP => dADP. dADP + Thioredoxin disulfide + H2O <=> Thioredoxin + ADP (R02017, EC 1.17.4.1). Catalysed by ribonucleoside-diphosphate reductase alpha chain: K1Y77_00660, nrdE; ribonucleoside-diphosphate reductase beta chain: nrdF.
(2) dADP => dATP. ATP + dADP <=> ADP + dATP (R01137, EC 2.7.4.6). Catalysed by nucleoside-diphosphate kinase: ndk.
(3) New starting compound: GDP => dGDP. dGDP + Thioredoxin disulfide + H2O <=> GDP + Thioredoxin (R02019, EC 1.17.4.1). Catalysed by ribonucleoside-diphosphate reductase alpha chain: K1Y77_00660, nrdE; ribonucleoside-diphosphate reductase beta chain: nrdF.
(4) dGDP => dGTP. ATP + dGDP <=> ADP + dGTP (R01857, EC 2.7.4.6). Catalysed by nucleoside-diphosphate kinase: ndk.
(5) New starting compound: CDP => dCDP. dCDP + Thioredoxin disulfide + H2O <=> Thioredoxin + CDP (R02024, EC 1.17.4.1). Catalysed by ribonucleoside-diphosphate reductase alpha chain: K1Y77_00660, nrdE; ribonucleoside-diphosphate reductase beta chain: nrdF.
(6) dCDP <=> dCTP. ATP + dCDP <=> ADP + dCTP (R02326, EC 2.7.4.6). Catalysed by nucleoside-diphosphate kinase: ndk.
(7) New starting compound: UDP => dUDP. Reaction R02018 (K1Y77_00660, nrdE, nrdF), as in step 1 of module M00938.
(8) dUDP <=> dUTP. Reaction R02331 (ndk), as in step 2 of module M00938.

De novo pyrimidine biosynthesis, glutamine (+ PRPP) => UMP (module M00051, partly present):
(1) L-Glutamine => Carbamoyl phosphate. 2 ATP + L-Glutamine + HCO3- + H2O <=> 2 ADP + Orthophosphate + L-Glutamate + Carbamoyl phosphate (R00575, EC 6.3.5.5). Catalysed by carbamoyl-phosphate synthase large subunit: carB (K1Y77_01425); carbamoyl-phosphate synthase small subunit: carA (K1Y77_01420).
(2) Carbamoyl phosphate => N-Carbamoyl-L-aspartate. Carbamoyl phosphate + L-Aspartate <=> Orthophosphate + N-Carbamoyl-L-aspartate (R01397, EC 2.1.3.2). Catalysed by aspartate carbamoyltransferase catalytic subunit: pyrB (K1Y77_00185).
(3) N-Carbamoyl-L-aspartate <=> (S)-Dihydroorotate. (S)-Dihydroorotate + H2O <=> N-Carbamoyl-L-aspartate (R01993, EC 3.5.2.3). Catalysed by dihydroorotase: pyrC (K1Y77_08690).
(4) (S)-Dihydroorotate <=> Orotate. (S)-Dihydroorotate + Quinone <=> Orotate + Hydroquinone (R01868, EC 1.3.5.2). Catalysed by dihydroorotate dehydrogenase: K1Y77_05090.
(5) Orotate + 5-Phospho-alpha-D-ribose 1-diphosphate <=> Orotidine 5'-phosphate. Orotidine 5'-phosphate + Diphosphate <=> Orotate + 5-Phospho-alpha-D-ribose 1-diphosphate (R01870, EC 2.4.2.10). Catalysed by orotate phosphoribosyltransferase: pyrE (K1Y77_16760).
(6) Orotidine 5'-phosphate => UMP. Orotidine 5'-phosphate <=> UMP + CO2 (R00965, EC 4.1.1.23). Catalysed by orotidine-5'-phosphate decarboxylase: pyrF (K1Y77_05785).

Further reactions:
3-Ureidopropionate => beta-Alanine. 3-Ureidopropionate + H2O <=> beta-Alanine + CO2 + Ammonia (R00905, EC 3.5.1.6). Catalysed by beta-ureidopropionase / N-carbamoyl-L-amino-acid hydrolase: K1Y77_14740.
(R)-3-Ureidoisobutyrate => (R)-3-Amino-2-methylpropanoate. (R)-3-Ureidoisobutyrate + H2O <=> (R)-3-Amino-2-methylpropanoate + CO2 + Ammonia (R04666, EC 3.5.1.6). Catalysed by beta-ureidopropionase / N-carbamoyl-L-amino-acid hydrolase: K1Y77_14740.
3-Oxopropanoate => 3-Hydroxypropanoate. 3-Hydroxypropanoate + NADP+ <=> 3-Oxopropanoate + NADPH + H+ (R09289, EC 1.1.1.-). Catalysed by 3-hydroxypropanoate dehydrogenase: K1Y77_14585.
Uracil => UMP. UMP + Diphosphate <=> Uracil + 5-Phospho-alpha-D-ribose 1-diphosphate (R00966, EC 2.4.2.9). Catalysed by uracil phosphoribosyltransferase: upp (K1Y77_07415).
UMP => Uridine. UMP + H2O <=> Uridine + Orthophosphate (R00963, EC 3.1.3.5). Catalysed by 5'/3'-nucleotidase: surE (K1Y77_12980).
UMP => Uracil. UMP + H2O <=> Uracil + D-Ribose 5-phosphate (R12955, EC 3.2.2.10). Catalysed by pyrimidine/purine-5'-nucleotide nucleosidase: ppnN (K1Y77_08780).
dUMP => dUDP. ATP + dUMP <=> ADP + dUDP (R02098, EC 2.7.4.9). Catalysed by dTMP kinase: tmk.
dUMP => Deoxyuridine. dUMP + H2O <=> Deoxyuridine + Orthophosphate (R02102, EC 3.1.3.5). Catalysed by 5'/3'-nucleotidase: surE.
Deoxyuridine <=> Uracil. Deoxyuridine + Orthophosphate <=> Uracil + 2-Deoxy-D-ribose 1-phosphate (R02484, EC 2.4.2.4). Catalysed by thymidine phosphorylase: deoA (K1Y77_04310).
dTMP => Thymidine. dTMP + H2O <=> Thymidine + Orthophosphate (R01569, EC 3.1.3.5). Catalysed by 5'/3'-nucleotidase: surE.
dTMP => Thymine. dTMP + H2O <=> Thymine + 2-Deoxy-D-ribose 1-phosphate (R12956, EC 3.2.2.10). Catalysed by pyrimidine/purine-5'-nucleotide nucleosidase: ppnN.
Thymidine <=> Thymine + 2-Deoxy-D-ribose 1-phosphate. Thymidine + Orthophosphate <=> Thymine + 2-Deoxy-D-ribose 1-phosphate (R01570, EC 2.4.2.4). Catalysed by thymidine phosphorylase: deoA.
dTTP => dTMP. dTTP + H2O <=> dTMP + Diphosphate (R11323, EC 3.6.1.9, 3.6.1.-). Catalysed by nucleoside triphosphate diphosphatase: mazG (K1Y77_09645); nucleoside triphosphate pyrophosphatase: K1Y77_10285.
UTP => UMP. UTP + H2O <=> UMP + Diphosphate (R00662, EC 3.6.1.9, 3.6.1.-). Catalysed by nucleoside triphosphate diphosphatase: mazG; nucleoside triphosphate pyrophosphatase: K1Y77_10285.
CTP => CMP. CTP + H2O <=> CMP + Diphosphate (R00515, EC 3.6.1.9, 3.6.1.-). Catalysed by nucleoside triphosphate diphosphatase: mazG; nucleoside triphosphate pyrophosphatase: K1Y77_10285.
CMP => Cytosine. CMP + H2O <=> Cytosine + D-Ribose 5-phosphate (R00510, EC 3.2.2.10). Catalysed by pyrimidine/purine-5'-nucleotide nucleosidase: ppnN.
CMP => Cytidine. CMP + H2O <=> Cytidine + Orthophosphate (R00511, EC 3.1.3.5). Catalysed by 5'/3'-nucleotidase: surE.
CMP <=> CDP. ATP + CMP <=> ADP + CDP (R00512, EC 2.7.4.25). Catalysed by CMP/dCMP kinase: cmk (K1Y77_08960).
dCMP => Deoxycytidine. dCMP + H2O <=> Deoxycytidine + Orthophosphate (R01664, EC 3.1.3.5). Catalysed by 5'/3'-nucleotidase: surE.
dCMP <=> dCDP. ATP + dCMP <=> ADP + dCDP (R01665, EC 2.7.4.25). Catalysed by CMP/dCMP kinase: cmk.
2'-Deoxy-5-hydroxymethylcytidine-5'-diphosphate => 2'-Deoxy-5-hydroxymethylcytidine-5'-triphosphate. 2'-Deoxy-5-hydroxymethylcytidine-5'-diphosphate + ATP <=> 2'-Deoxy-5-hydroxymethylcytidine-5'-triphosphate + ADP (R00139, EC 2.7.4.6). Catalysed by nucleoside-diphosphate kinase: ndk.
Deoxycytidine => Deoxyuridine. Deoxycytidine + H2O <=> Deoxyuridine + Ammonia (R02485, EC 3.5.4.5). Catalysed by cytidine deaminase: cdd (K1Y77_04295).
dCTP => dUTP. dCTP + H2O <=> dUTP + Ammonia (R02325, EC 3.5.4.13). Catalysed by dCTP deaminase: dcd (K1Y77_07320).
Cytidine => Uridine. Cytidine + H2O <=> Uridine + Ammonia (R01878, EC 3.5.4.5). Catalysed by cytidine deaminase: cdd.
3'-UMP => Uridine. 3'-UMP + H2O <=> Uridine + Orthophosphate (R01877, EC 3.1.3.6). Catalysed by 5'/3'-nucleotidase: surE.
3'-CMP => Cytidine. 3'-CMP + H2O <=> Cytidine + Orthophosphate (R02370, EC 3.1.3.6). Catalysed by 5'/3'-nucleotidase: surE.

Compounds on the reference map, across all species:
UDP; DNA; RNA; CMP; CTP; L-Glutamine; UTP; Urea; beta-Alanine; UMP; Uracil; CDP; 5-Phospho-alpha-D-ribose 1-diphosphate; Carbamoyl phosphate; Thymine; Thymidine; 3-Oxopropanoate; dCMP; Orotate; Uridine; (S)-Dihydroorotate; dTDP; dTMP; dUMP; Cytosine; Malonate; 5,6-Dihydrouracil; N-Carbamoyl-L-aspartate; dCTP; dTTP; dUTP; Cytidine; Deoxyuridine; 2-Deoxy-D-ribose 1-phosphate; dCDP; Barbiturate; Deoxycytidine; 3',5'-Cyclic CMP; 3-Hydroxypropanoate; Orotidine 5'-phosphate; Pseudouridine 5'-phosphate; (R)-3-Amino-2-methylpropanoate; dUDP; 3'-UMP; Carbamate; Pseudouridine; Methylmalonate; 2',3'-Cyclic CMP; 2',3'-Cyclic UMP; 5-Methylcytosine; 3-Ureidopropionate; 5-Hydroxymethyldeoxycytidylate; 5-Methylbarbiturate; 3'-CMP; P1,P4-Bis(5'-uridyl) tetraphosphate; 2'-Deoxy-5-hydroxymethylcytidine-5'-diphosphate; 2'-Deoxy-5-hydroxymethylcytidine-5'-triphosphate; 3-Oxo-3-ureidopropanoate; (Z)-3-Ureidoacrylate peracid; (Z)-3-Peroxyaminoacrylate; Aminoacrylate; Ureidoacrylate; 3-Oxo-3-ureidoisobutyrate; (R)-5,6-Dihydrothymine; (R)-3-Ureidoisobutyrate; 3',5'-Cyclic UMP

Modules complete in this genome:
Pyrimidine ribonucleotide biosynthesis, UMP => UDP/UTP,CDP/CTP (M00052)
Deoxyribonucleotide biosynthesis, ADP/GDP/CDP/UDP => dATP/dGTP/dCTP/dUTP (M00053)
Pyrimidine deoxyribonucleotide biosynthesis, UDP => dTTP (M00938)

Related pathways:
Pentose phosphate pathway; Arginine biosynthesis; Alanine, aspartate and glutamate metabolism; Valine, leucine and isoleucine degradation; beta-Alanine metabolism
